Aminoacyl-tRNA synthetases in Ignavibacteriales bacterium

Genome GCA_015709675.1 (Other_Bacteria); 22 of 26 orthologous groups present.

- AlaS, Alanyl-tRNA synthetase (COG0013; EC 6.1.1.7): HRU80_02435 (QOJ27783.1, 147 aa), HRU80_04755 (QOJ28222.1, 862 aa)
  tRNA(Ala) + L-alanine + ATP = L-alanyl-tRNA(Ala) + AMP + diphosphate
- AsnS, Aspartyl/asparaginyl-tRNA synthetase (COG0017; EC 6.1.1.22): HRU80_11975 (QOJ29550.1, 432 aa)
  tRNA(Asn) + L-asparagine + ATP = L-asparaginyl-tRNA(Asn) + AMP + diphosphate + H(+)
- ArgS, Arginyl-tRNA synthetase (COG0018; EC 6.1.1.19): HRU80_07485 (QOJ28731.1, 542 aa)
  tRNA(Arg) + L-arginine + ATP = L-arginyl-tRNA(Arg) + AMP + diphosphate
- AspS, Aspartyl-tRNA synthetase (COG0173; EC 6.1.1.12): HRU80_04665 (QOJ28206.1, 589 aa)
  tRNA(Asp) + L-aspartate + ATP = L-aspartyl-tRNA(Asp) + AMP + diphosphate
- CysS, Cysteinyl-tRNA synthetase (COG0215; EC 6.1.1.16): HRU80_05965 (QOJ30473.1, 464 aa)
  tRNA(Cys) + L-cysteine + ATP = L-cysteinyl-tRNA(Cys) + AMP + diphosphate
- GatA, Asp-tRNAAsn/Glu-tRNAGln amidotransferase A subunit or related amidase (COG0154; EC 6.3.5.7): HRU80_11620 (QOJ29487.1, 472 aa), HRU80_14580 (QOJ30026.1, 544 aa)
  L-glutamyl-tRNA(Gln) + L-glutamine + ATP + H2O = L-glutaminyl-tRNA(Gln) + L-glutamate + ADP + phosphate + H(+)
- GatB, Asp-tRNAAsn/Glu-tRNAGln amidotransferase B subunit (COG0064): HRU80_12620 (QOJ29673.1, 480 aa)
- GatC, Asp-tRNAAsn/Glu-tRNAGln amidotransferase C subunit (COG0721): HRU80_07615 (QOJ28756.1, 94 aa)
- GRS1, Glycyl-tRNA synthetase (COG0423; EC 6.1.1.14): HRU80_06945 (QOJ28627.1, 497 aa)
  tRNA(Gly) + glycine + ATP = glycyl-tRNA(Gly) + AMP + diphosphate
- HisS, Histidyl-tRNA synthetase (COG0124; EC 6.1.1.21): HRU80_13285 (QOJ29794.1, 423 aa)
  tRNA(His) + L-histidine + ATP = L-histidyl-tRNA(His) + AMP + diphosphate + H(+)
- IleS, Isoleucyl-tRNA synthetase (COG0060; EC 6.1.1.5): HRU80_05945 (QOJ28437.1, 1047 aa)
  tRNA(Ile) + L-isoleucine + ATP = L-isoleucyl-tRNA(Ile) + AMP + diphosphate
- LeuS, Leucyl-tRNA synthetase (COG0495; EC 6.1.1.4): HRU80_02155 (QOJ27732.1, 822 aa)
  tRNA(Leu) + L-leucine + ATP = L-leucyl-tRNA(Leu) + AMP + diphosphate
- LysU, Lysyl-tRNA synthetase (class II) (COG1190; EC 6.1.1.6): HRU80_10295 (QOJ29253.1, 500 aa)
  tRNA(Lys) + L-lysine + ATP = L-lysyl-tRNA(Lys) + AMP + diphosphate
- MetG, Methionyl-tRNA synthetase (COG0143; EC 6.1.1.10): HRU80_07180 (QOJ28671.1, 680 aa)
  tRNA(Met) + L-methionine + ATP = L-methionyl-tRNA(Met) + AMP + diphosphate
- PheS, Phenylalanyl-tRNA synthetase alpha subunit (COG0016; EC 6.1.1.20): HRU80_08405 (QOJ28901.1, 336 aa)
  tRNA(Phe) + L-phenylalanine + ATP = L-phenylalanyl-tRNA(Phe) + AMP + diphosphate + H(+)
- PheT, Phenylalanyl-tRNA synthetase beta subunit (COG0072; EC 6.1.1.20): HRU80_08410 (QOJ28902.1, 801 aa)
  tRNA(Phe) + L-phenylalanine + ATP = L-phenylalanyl-tRNA(Phe) + AMP + diphosphate + H(+)
- ProS, Prolyl-tRNA synthetase (COG0442; EC 6.1.1.15): HRU80_01100 (QOJ27533.1, 561 aa)
  tRNA(Pro) + L-proline + ATP = L-prolyl-tRNA(Pro) + AMP + diphosphate
- SerS, Seryl-tRNA synthetase (COG0172; EC 6.1.1.11): HRU80_02070 (QOJ27715.1, 425 aa)
  (1) tRNA(Ser) + L-serine + ATP = L-seryl-tRNA(Ser) + AMP + diphosphate + H(+). (2) tRNA(Sec) + L-serine + ATP = L-seryl-tRNA(Sec) + AMP + diphosphate + H(+)
- TrpS, Tryptophanyl-tRNA synthetase (COG0180; EC 6.1.1.2): HRU80_10270 (QOJ29249.1, 326 aa)
  tRNA(Trp) + L-tryptophan + ATP = L-tryptophyl-tRNA(Trp) + AMP + diphosphate + H(+)
- TyrS, Tyrosyl-tRNA synthetase (COG0162; EC 6.1.1.1): HRU80_08685 (QOJ28951.1, 395 aa)
  tRNA(Tyr) + L-tyrosine + ATP = L-tyrosyl-tRNA(Tyr) + AMP + diphosphate + H(+)
- ThrS, Threonyl-tRNA synthetase (COG0441; EC 6.1.1.3): HRU80_08385 (QOJ30493.1, 639 aa)
  tRNA(Thr) + L-threonine + ATP = L-threonyl-tRNA(Thr) + AMP + diphosphate + H(+)
- ValS, Valyl-tRNA synthetase (COG0525; EC 6.1.1.9): HRU80_15820 (QOJ30259.1, 869 aa)
  tRNA(Val) + L-valine + ATP = L-valyl-tRNA(Val) + AMP + diphosphate
Not found in this genome: GlyS (COG0751), GlyQ (COG0752), LysS (COG1384), SepRS (COG2024)
